Organism: Rhodococcus pyridinivorans. Proteins placed by automatic annotation (unreviewed entries).

Sub-pathway: L-valine from pyruvate
Step 1 of 4: acetolactate synthase (EC 2.2.1.6). Genes: INP59_15230 (A0A7T7LEV7), ilvN (INP59_15225, A0A7T7LEX0)
  2 pyruvate + H(+) = (2S)-2-acetolactate + CO2 [RHEA:25249]
Step 2 of 4: ketol-acid reductoisomerase (NADP(+)) (EC 1.1.1.86); ketol-acid reductoisomerase [NAD(P)(+)] (EC 1.1.1.383). Genes: ilvC (INP59_15220, A0A7M2XTP1)
  (2R)-2,3-dihydroxy-3-methylbutanoate + NADP(+) = (2S)-2-acetolactate + NADPH + H(+) [RHEA:22068]
  (2R,3R)-2,3-dihydroxy-3-methylpentanoate + NADP(+) = (S)-2-ethyl-2-hydroxy-3-oxobutanoate + NADPH + H(+) [RHEA:13493]
Step 3 of 4: dihydroxy-acid dehydratase (EC 4.2.1.9). Genes: ilvD (INP59_15240, A0A7M2XK01)
  (2R)-2,3-dihydroxy-3-methylbutanoate = 3-methyl-2-oxobutanoate + H2O [RHEA:24809]
  (2R,3R)-2,3-dihydroxy-3-methylpentanoate = (S)-3-methyl-2-oxopentanoate + H2O [RHEA:27694]
Step 3 of 4: dihydroxy-acid dehydratase (EC 4.2.1.9). Genes: ilvD (INP59_21140, A0A7M2XLL2)
  (2R,3R)-2,3-dihydroxy-3-methylpentanoate = (S)-3-methyl-2-oxopentanoate + H2O [RHEA:27694]
  (2R)-2,3-dihydroxy-3-methylbutanoate = 3-methyl-2-oxobutanoate + H2O [RHEA:24809]
Step 4 of 4: branched-chain-amino-acid transaminase (EC 2.6.1.42). Genes: INP59_14095 (A0A495NNB7)
  L-valine + 2-oxoglutarate = 3-methyl-2-oxobutanoate + L-glutamate [RHEA:24813]
  L-leucine + 2-oxoglutarate = 4-methyl-2-oxopentanoate + L-glutamate [RHEA:18321]
  L-isoleucine + 2-oxoglutarate = (S)-3-methyl-2-oxopentanoate + L-glutamate [RHEA:24801]

Pathway: L-valine biosynthesis (amino-acid biosynthesis) in Rhodococcus pyridinivorans.
